Salmonella sp. SJTUF14152

Carbohydrate-active enzymes of this genome, by CAZy family (locus or protein name [GenBank protein]).
Taxonomy ID: 2745892
Lineage: cellular organisms; Bacteria; Pseudomonadati; Pseudomonadota; Gammaproteobacteria; Enterobacterales; Enterobacteriaceae; Salmonella; unclassified Salmonella
Glycoside Hydrolases (GH) in 52 proteins; GlycosylTransferases (GT) in 44 proteins; Carbohydrate Esterases (CE) in 3 proteins; Carbohydrate-Binding Modules (CBM) in 12 proteins

GH1 (2): IVP15_00335 [QPD23397.1]; IVP15_04320 (BglA) [QPD24137.1]
GH3 (2): IVP15_14180 (NagZ) [QPD21517.1]; IVP15_08820 (BglX) [QPD24949.1]
GH4 (2): IVP15_13605 [QPD21414.1]; IVP15_22205 (MelA) [QPD22968.1]
GH8 (1): IVP15_01120 (BcsZ) [QPD23544.1]
GH13 (4): IVP15_12370 (TreY) [QPD21186.1]; IVP15_10110 (AmyA) [QPD25178.1]; IVP15_21055 (TreC) [QPD22770.1]; IVP15_00900 [QPD23504.1]
GH18+CBM5 (1): IVP15_20280 [QPD22631.1]
GH19+CBM73 (1): IVP15_19175 [QPD22425.1]
GH23 (5): IVP15_04040 (MltC) [QPD24084.1]; IVP15_06360 (MltF) [QPD24513.1]; IVP15_20460 (SltY) [QPD22666.1]; IVP15_05270 (IagB) [QPD24315.1]; IVP15_10905 (EmtA) [QPD25322.1]
GH23+CBM50+CBM50 (1): IVP15_19040 (MltD) [QPD22404.1]
GH24 (3): IVP15_01180 (fragment) [QPD23555.1]; IVP15_18430 [QPD22302.1]; IVP15_18070 [QPD25689.1]
GH30 (1): IVP15_21180 (SrfJ) [QPD22794.1]
GH31 (3): IVP15_00480 (YicI) [QPD23422.1]; IVP15_20160 [QPD22609.1]; IVP15_23440 [QPD23189.1]
GH32 (1): IVP15_21725 [QPD25718.1]
GH33 (1): IVP15_13935 [QPD21473.1]
GH36 (1): IVP15_21715 [QPD22894.1]
GH37 (2): IVP15_10920 [QPD25631.1]; IVP15_01190 [QPD23557.1]
GH43 (1): IVP15_19610 [QPD22507.1]
GH73 (2): IVP15_14305 (FlgJ) [QPD21542.1]; IVP15_00905 [QPD23505.1]
GH77 (1): IVP15_01600 (MalQ) [QPD23635.1]
GH90 (2): IVP15_17965 [QPD22215.1]; IVP15_18290 (fragment) [QPD22275.1]
GH102 (1): IVP15_04640 (MltA) [QPD24197.1]
GH103 (1): IVP15_05495 (MltB) [QPD24360.1]
GH105 (1): IVP15_10365 [QPD25224.1]
GH108 (2): IVP15_14000 [QPD21484.1]; IVP15_20290 [QPD22633.1]
GH127 (1): IVP15_00825 [QPD23489.1]
GH186 (2): IVP15_14465 (MdoG) [QPD21573.1]; IVP15_12040 [QPD25521.1]
GHnc (2): IVP15_00200 [QPD23372.1]; IVP15_14230 (YceG) [QPD21527.1]
GT1 (1): IVP15_05785 (IroB) [QPD24411.1]
GT2 (11): IVP15_16825 [QPD22002.1]; IVP15_14460 (MdoH) [QPD21572.1]; IVP15_07265 (fragment) [QPD24675.1]; IVP15_17955 [QPD22213.1]; IVP15_09315 (RfbN) [QPD25042.1]; IVP15_01110 (BcsA) [QPD23542.1]; IVP15_00685 [QPD23461.1]; IVP15_08240 (ArnC) [QPD24840.1]; IVP15_09185 (WcaE) [QPD25016.1]; IVP15_09165 (WcaA) [QPD25012.1]; IVP15_09305 (RfbV) [QPD25040.1]
GT4 (7): IVP15_00610 [QPD23447.1]; IVP15_00625 (WaaB) [QPD25559.1]; IVP15_00650 [QPD23454.1]; IVP15_09210 (WcaI) [QPD25021.1]; IVP15_09310 [QPD25041.1]; IVP15_09240 (WcaL) [QPD25027.1]; IVP15_09175 (WcaC) [QPD25014.1]
GT5 (1): IVP15_01525 (GlgA) [QPD23620.1]
GT8 (2): IVP15_00635 (RfaJ) [QPD23451.1]; IVP15_00630 (WaaO) [QPD23450.1]
GT9 (3): IVP15_00665 (RfaF) [QPD23457.1]; IVP15_00660 (RfaC) [QPD23456.1]; IVP15_00605 (RfaQ) [QPD23446.1]
GT19 (1): IVP15_19195 (LpxB) [QPD22429.1]
GT20 (1): IVP15_10280 (OtsA) [QPD25208.1]
GT26 (1): IVP15_23880 (RffM) [QPD23260.1]
GT28 (1): IVP15_19720 (MurG) [QPD22527.1]
GT30 (1): IVP15_00600 (WaaA) [QPD23445.1]
GT35 (2): IVP15_01530 (GlgP) [QPD23621.1]; IVP15_01595 (MalP) [QPD23634.1]
GT51 (4): IVP15_19390 (MrcB) [QPD22467.1]; IVP15_02550 (MtgA) [QPD23814.1]; IVP15_01700 (MrcA) [QPD23655.1]; IVP15_06545 (PbpC) [QPD24548.1]
GT52 (1): IVP15_00620 [QPD23449.1]
GT56 (1): IVP15_23890 [QPD23262.1]
GT73 (1): IVP15_00645 (WaaZ) [QPD23453.1]
GT83 (1): IVP15_08225 (ArnT) [QPD24837.1]
GT119 (2): IVP15_19725 (FtsW) [QPD22528.1]; IVP15_16455 (MrdB) [QPD21934.1]
GT120 (1): IVP15_23885 (WzyE) [QPD23261.1]
GT121 (1): IVP15_00655 (RfaL) [QPD23455.1]
CE8 (1): IVP15_15805 [QPD21824.1]
CE9 (1): IVP15_16270 (NagA) [QPD21905.1]
CE11 (1): IVP15_19690 (LpxC) [QPD22521.1]
CBM34+GH13 (1): IVP15_17610 (MalZ) [QPD22150.1]
CBM48+GH13 (4): IVP15_12365 (TreZ) [QPD21185.1]; IVP15_12375 (GlgX) [QPD21187.1]; IVP15_01510 (GlgB) [QPD23617.1]; IVP15_01515 (GlgX) [QPD23618.1]
CBM50 (4): IVP15_05680 (LysM) [QPD24390.1]; IVP15_05005 (NlpD) [QPD24268.1]; IVP15_04390 [QPD24151.1]; IVP15_10470 (MepM) [QPD25244.1]